# Porphyrin metabolism - Perca flavescens (yellow perch)
KEGG pathway pflv00860
Organism: Perca flavescens (yellow perch) (Eukaryotes > Animals > Fishes > other Teleostei)
Projected from a reference pathway through KEGG orthologs, so not all of it need apply to this organism.
Class: Metabolism > Metabolism of cofactors and vitamins

Porphyrins are a group of chemical compounds with the backbone ring structure consisting of four linked pyrrole units. Metal complexes of porphyrins, as well as those of corrinoids with the one-carbon shorter ring structure, play important biological roles. They include iron-containing heme, magnesium-containing chlorophyll, nickel-containing coenzyme F430 and cobalt-containing cobamide (such as vitamin B12 coenzyme) as shown in this map.

Heme biosynthesis, animals and fungi, glycine => heme (module M00868, complete in this genome):
Step 1: Glycine => 5-Aminolevulinate. Succinyl-CoA + Glycine <=> 5-Aminolevulinate + CoA + CO2 (R00830, EC 2.3.1.37). Catalysed by 5-aminolevulinate synthase: alas1 (114554179), 114559014, alas2 (114559382).
Step 2: 5-Aminolevulinate => Porphobilinogen. 2 5-Aminolevulinate <=> Porphobilinogen + 2 H2O (R00036, EC 4.2.1.24). Catalysed by porphobilinogen synthase: alad (114571557).
Step 3: Porphobilinogen => Hydroxymethylbilane. 4 Porphobilinogen + H2O <=> Hydroxymethylbilane + 4 Ammonia (R00084, EC 2.5.1.61). Catalysed by hydroxymethylbilane synthase: hmbs (114550374).
Step 4: Hydroxymethylbilane => Uroporphyrinogen III. Hydroxymethylbilane <=> Uroporphyrinogen III + H2O (R03165, EC 4.2.1.75). Catalysed by uroporphyrinogen-III synthase: uros (114548285).
Step 5: Uroporphyrinogen III => Coproporphyrinogen III. Uroporphyrinogen III <=> Coproporphyrinogen III + 4 CO2 (R03197, EC 4.1.1.37). Catalysed by uroporphyrinogen decarboxylase: urod (114565331).
Step 6: Coproporphyrinogen III => Protoporphyrinogen IX. Coproporphyrinogen III + Oxygen <=> Protoporphyrinogen IX + 2 CO2 + 2 H2O (R03220, EC 1.3.3.3). Catalysed by coproporphyrinogen III oxidase: cpox (114561565).
Step 7: Protoporphyrinogen IX => Protoporphyrin. Protoporphyrinogen IX + 3 Oxygen <=> Protoporphyrin + 3 Hydrogen peroxide (R03222, EC 1.3.3.4). Catalysed by protoporphyrinogen/coproporphyrinogen III oxidase: ppox (114556915).
Step 8: Protoporphyrin => Heme. Protoporphyrin + Fe2+ <=> Heme + 2 H+ (R00310, EC 4.98.1.1). Catalysed by protoporphyrin/coproporphyrin ferrochelatase: fech (114571375).

Heme biosynthesis, bacteria, glutamyl-tRNA => coproporphyrin III => heme (module M00926, partly present):
Step 1: L-Glutamyl-tRNA(Glu) => (S)-4-Amino-5-oxopentanoate. Reaction R04109. No gene is listed for this step.
Step 2: (S)-4-Amino-5-oxopentanoate => 5-Aminolevulinate. Reaction R02272. No gene is listed for this step.
Step 3: 5-Aminolevulinate => Porphobilinogen. Reaction R00036 (alad), as in step 2 of module M00868.
Step 4: Porphobilinogen => Hydroxymethylbilane. Reaction R00084 (hmbs), as in step 3 of module M00868.
Step 5: Hydroxymethylbilane => Uroporphyrinogen III. Reaction R03165 (uros), as in step 4 of module M00868.
Step 6: Uroporphyrinogen III => Coproporphyrinogen III. Reaction R03197 (urod), as in step 5 of module M00868.
Step 7: Coproporphyrinogen III => Coproporphyrin III. Coproporphyrinogen III + 3 Oxygen <=> Coproporphyrin III + 3 Hydrogen peroxide (R04178, EC 1.3.3.15). Catalysed by protoporphyrinogen/coproporphyrinogen III oxidase: ppox.
Step 8: Coproporphyrin III => Fe-coproporphyrin III. Fe-coproporphyrin III + 2 H+ <=> Coproporphyrin III + Fe2+ (R11329, EC 4.99.1.9). Catalysed by protoporphyrin/coproporphyrin ferrochelatase: fech.
Step 9: Fe-coproporphyrin III => Heme. Reaction R11522. No gene is listed for this step.

Further reactions:
  L-Glutamate => L-Glutamyl-tRNA(Glu). tRNA(Glu) + L-Glutamate + ATP <=> L-Glutamyl-tRNA(Glu) + Diphosphate + AMP (R05578, EC 6.1.1.17). Catalysed by glutamyl-tRNA synthetase: ears2 (114568184); bifunctional glutamyl/prolyl-tRNA synthetase: eprs1 (114548298).
  Cob(II)yrinate a,c diamide => Adenosyl cobyrinate a,c diamide. 2 ATP + 2 Cob(II)yrinate a,c diamide + [Reduced NADPH---hemoprotein reductase] <=> 2 Triphosphate + 2 Adenosyl cobyrinate a,c diamide + [Oxidized NADPH---hemoprotein reductase] (R12184, EC 2.5.1.17). Catalysed by cob(I)alamin adenosyltransferase: mmab (114555765).
  Cob(I)yrinate a,c diamide => Adenosyl cobyrinate a,c diamide. Cob(I)yrinate a,c diamide + ATP <=> Adenosyl cobyrinate a,c diamide + Triphosphate (R05220, EC 2.5.1.17). Catalysed by cob(I)alamin adenosyltransferase: mmab.
  Uroporphyrinogen I => Coproporphyrinogen I. Uroporphyrinogen I <=> Coproporphyrinogen I + 4 CO2 (R04972, EC 4.1.1.37). Catalysed by uroporphyrinogen decarboxylase: urod.
  Heme <=> Biliverdin + Fe2+. Heme + 3 [Reduced NADPH---hemoprotein reductase] + 3 Oxygen <=> Biliverdin + CO + Fe2+ + 3 [Oxidized NADPH---hemoprotein reductase] + 3 H2O (R00311, EC 1.14.14.18). Catalysed by heme oxygenase 1: hmox1b (114567348), hmox1a (114569614); heme oxygenase 2: hmox2b (114570096).
  Fe2+ => Fe3+. Oxygen + 4 Fe2+ + 4 H+ <=> 4 Fe3+ + 2 H2O (R00078, EC 1.16.3.1). Catalysed by ferritin heavy chain: zgc:56095 (114547932), fth1b (114560720), fth1a (114560962), 114569006, fthl27 (114569026); ceruloplasmin: cp (114561309), 114561678; hephaestin: hephl1b (114566627); frataxin: fxn (114555728).
  Biliverdin => Bilirubin. Bilirubin + NAD+ <=> Biliverdin + NADH + H+ (R02391, EC 1.3.1.24). Catalysed by biliverdin reductase: blvra (114565488); biliverdin reductase / flavin reductase: blvrb (114552606).
  Bilirubin => Bilirubin beta-diglucuronide. 2 UDP-glucuronate + Bilirubin <=> 2 UDP + Bilirubin beta-diglucuronide (R02389, EC 2.4.1.17). Catalysed by glucuronosyltransferase: 114545563, 114555368, 114555369, 114555434, 114563929, 114564936, 114565072, 114565995, ugt5d1 (114567047).
  Bilirubin beta-diglucuronide => D-Urobilinogen. Bilirubin beta-diglucuronide + 2 H2O + 3 Reduced acceptor <=> D-Urobilinogen + 2 D-Glucuronate + 3 Acceptor (R04979, EC 3.2.1.31). Catalysed by beta-glucuronidase: 114566792, gusb (114567227).
  Biliverdin => Bilirubin. Bilirubin + NADP+ <=> Biliverdin + NADPH + H+ (R02393, EC 1.3.1.24). Catalysed by biliverdin reductase: blvra; biliverdin reductase / flavin reductase: blvrb.
  Heme => Cytochrome c. Cytochrome c <=> Apocytochrome c + Heme (R02480, EC 4.4.1.17). Catalysed by cytochrome c heme-lyase: hccsb (114548945).
  Heme => Heme O. Heme + H2O + trans,trans-Farnesyl diphosphate <=> Heme O + Diphosphate (R07411, EC 2.5.1.141). Catalysed by heme o synthase: cox10 (114548579).
  Heme O => Heme A. Heme O + H2O + 2 Acceptor <=> Heme A + 2 Reduced acceptor (R07412, EC 1.17.99.9). Catalysed by heme a synthase: cox15 (114572058).
  Cob(I)alamin => Cobamide coenzyme. ATP + Cob(I)alamin <=> Triphosphate + Cobamide coenzyme (R01492, EC 2.5.1.17). Catalysed by cob(I)alamin adenosyltransferase: mmab.
  Cobinamide => Adenosyl cobinamide. ATP + Cobinamide <=> Triphosphate + Adenosyl cobinamide (R07268, EC 2.5.1.17). Catalysed by cob(I)alamin adenosyltransferase: mmab.

Modules complete in this genome:
  Heme biosynthesis, animals and fungi, glycine => heme (M00868)
